Mitochondrial Fatty Acid Beta-Oxidation

Organism: Canis familiaris
Source: Reactome R-CFA-77289; GO: fatty acid beta-oxidation (GO:0006635)

Inferred computationally, by protein orthology, from the curated human pathway; names of forms and residue numbers follow that pathway's proteins.

Part of: Fatty acid metabolism
Sub-pathways:
- mitochondrial fatty acid beta-oxidation of saturated fatty acids
- Propionyl-CoA catabolism
- mitochondrial fatty acid beta-oxidation of unsaturated fatty acids

PMID: 7951672, 11826276, 10527676, 1431593

Steps (the source gives no order):

1. ACAD11 dehydrogenates BH-CoA
BH-CoA + FAD → DHB-CoA + FADH2
Location: mitochondrial matrix
Catalyst: ACAD11 [mitochondrial inner membrane], acyl-CoA dehydrogenase activity (EC 1.3.99.3)
Where:
  BH-CoA = docosanoyl-CoA(4-)
  DHB-CoA = 2,3-dehydrobehenoyl-CoA
PMID: 21237683

2. ACBD6 binds LCFA-CoA
ACBD6 + LCFA-CoA → ACBD6:LCFA-CoA
Location: cytosol
Where:
  LCFA-CoA = long-chain fatty acyl-CoA(4-)
  ACBD6:LCFA-CoA = complex of ACBD6, LCFA-CoA
PMID: 26290611, 18268358

3. ACOT2,9,THEM4,5 hydrolyse MCFA-CoA, LCFA-CoA
H2O + MCFA-CoA, LCFA-CoA → H+ + CoA + MCFA, LCFA
Location: mitochondrial matrix
Catalyst: ACOT2,9, THEM4,5 dimer, fatty acyl-CoA hydrolase activity (EC 3.1.2.20)
Where:
  MCFA-CoA, LCFA-CoA = any of LCFA-CoA, MCFA-CoA
  MCFA-CoA = medium-chain fatty acyl-CoA(4-)
  CoA = coenzyme A(4-)
  MCFA, LCFA = any of LCFA, MCFA
  LCFA = long-chain fatty acid anion
  MCFA = medium-chain fatty acid anion
  ACOT2,9, THEM4,5 dimer = any of ACOT9, THEM5 dimer, THEM4 dimer
  THEM5 dimer = complex of 2 THEM5
  THEM4 dimer = complex of 2 THEM4
PMID: 22871024, 23700546, 22586271, 20470824, 16940157, 22465940

4. an acyl-CoA + acetyl-CoA => a 3-oxoacyl-CoA + CoA
Ac-CoA + acyl-CoA → CoA + 3OA-CoA
Location: mitochondrial matrix
Catalyst: ACAA2 tetramer, acetyl-CoA C-acyltransferase activity (EC 2.3.1.16)
Where:
  Ac-CoA = acetyl-CoA(4-)
  3OA-CoA = 3-oxo-fatty acyl-CoA(4-)
  ACAA2 tetramer = complex of 4 ACAA2
PMID: 4721607, 8241273

5. MCAT transfers Mal from Mal-CoA to NDUFAB1
phospho-NDUFAB1 [mitochondrial inner membrane] + Malonyl-CoA [mitochondrial matrix] → CoA [mitochondrial matrix] + phospho-NDUFAB1 [mitochondrial inner membrane]
Catalyst: MCAT [mitochondrial matrix], [acyl-carrier-protein] S-malonyltransferase activity (EC 2.3.1.39)
Where:
  phospho-NDUFAB1: with O-phosphopantetheine-L-serine at 112
PMID: 12882974

6. Cytosolic ACOTs hydrolyse MCFA-CoA, LCFA-CoA
MCFA-CoA, LCFA-CoA + H2O → H+ + MCFA, LCFA + CoA-SH
Location: cytosol
Catalyst: Cytosolic ACOTs, THEM4, fatty acyl-CoA hydrolase activity (EC 3.1.2.20)
Positive regulators: LOC119873296
Where:
  CoA-SH = coenzyme A(4-)
  Cytosolic ACOTs, THEM4 = any of ACOT11, ACOT12 trimer, ACOT13 tetramer, ACOT7 hexamer
  ACOT12 trimer = complex of 3 ACOT12
  ACOT13 tetramer = complex of 4 ACOT13
  ACOT7 hexamer = complex of 6 ACOT7
PMID: 20338778, 23901139, 11696000, 23700546, 16423998, 25002576, 20470824, 19170545, 16940157, 22465940, 24732803, 16934754, 15638818

7. ACSF2 ligates CoA-SH to MCFA
ATP + CoA + MCFA → MCFA-CoA + PPi + AMP
Location: mitochondrial matrix
Catalyst: ACSF2, long-chain fatty acid-CoA ligase activity (EC 6.2.1.3)
PMID: 17762044

8. DBI, ACBD7 bind MCFA-CoA and LCFA-CoA
DBI, (ACBD7) + MCFA-CoA, LCFA-CoA → DBI,ACBD7:MCFA-CoA,LCFA-CoA
Location: endoplasmic reticulum lumen
Where:
  DBI, (ACBD7) = any of DBI, ACBD7
  DBI,ACBD7:MCFA-CoA,LCFA-CoA = complex of DBI, (ACBD7), MCFA-CoA, LCFA-CoA
PMID: 17953517, 24080521

Genes (sub-pathways included) (32): ACAA2, ACAD11, ACADL, ACADM, ACADS, ACADVL, ACBD6, ACBD7, ACOT11, ACOT12, ACOT13, ACOT7, ACOT9, ACSF2, DBI, DECR1, ECHS1, ECI1, HADH, HADHA, HADHB, LOC119873296, MCAT, MCEE, MECR, MMAA, MMUT, NDUFAB1, PCCA, PCCB, THEM4, THEM5